Organism: Desulforamulus ruminis DSM 2154, genome GCF_000215085.1 (Clostridia); 1 of 1 orthologous groups of one pathway present.

- Eda, 2-keto-3-deoxy-6-phosphogluconate aldolase (COG0800; EC 4.1.2.14): DESRU_RS12200 (WP_013842412.1, 211 aa), DESRU_RS12210 (WP_013842414.1, 210 aa)
  2-dehydro-3-deoxy-6-phospho-D-gluconate = D-glyceraldehyde 3-phosphate + pyruvate

Pathway or system: Entner-Doudoroff pathway.
